# RNA biosynthesis > transcriptional regulation > transcription factor (TIFY)

Organism: Glycine max
Source: MapMan bin assignment (MapMan store resource 533)

Genes assigned to this bin (24):
glyma.17g205200 LOC100305565 LOC100306045 LOC100306282 LOC100306524 LOC100500349 LOC100527510 LOC100778169 LOC100778559 LOC100781356 LOC100787821 LOC100799314 LOC100800709 LOC100801449 LOC100802800 LOC100803886 LOC100807043 LOC100807222 LOC100807288 LOC100807356 LOC100812618 LOC100815478 LOC100819293 LOC102660340

Identifier: 15.5.42
Parent bin: RNA biosynthesis > transcriptional regulation
